Pathway: Naphthalene degradation - Clostridium sporogenes
KEGG pathway cld00626
Organism: Clostridium sporogenes (Prokaryotes > Bacteria > Clostridia > Clostridium)
Derived from the reference map by orthology, which does not show that the pathway is active here.
Class: Metabolism > Xenobiotics biodegradation and metabolism

## Reactions
- 1-Hydroxymethylnaphthalene => 1-Naphthaldehyde. 1-Hydroxymethylnaphthalene + NAD+ <=> 1-Naphthaldehyde + NADH + H+ (R06917, EC 1.1.1.1). Catalysed by acetaldehyde dehydrogenase / alcohol dehydrogenase: adhE1 (CLSPO_c03750).
- (2-Naphthyl)methanol => 2-Naphthaldehyde. (2-Naphthyl)methanol + NAD+ <=> 2-Naphthaldehyde + NADH + H+ (R06927, EC 1.1.1.1). Catalysed by acetaldehyde dehydrogenase / alcohol dehydrogenase: adhE1.
